A KEGG organism pathway
Organism: Arthrobacter sulfonylureivorans (Prokaryotes > Bacteria > Actinomycetota > Arthrobacter)
The steps and any description are KEGG's general ones. This genome's genes are matched to them by orthology.

Reactions:
3-Hydroxy-9,10-secoandrosta-1,3,5(10)-triene-9,17-dione => 3,4-Dihydroxy-9,10-secoandrosta-1,3,5(10)-triene-9,17-dione. 3-Hydroxy-9,10-secoandrosta-1,3,5(10)-triene-9,17-dione + Reduced FMN + Oxygen <=> 3,4-Dihydroxy-9,10-secoandrosta-1,3,5(10)-triene-9,17-dione + FMN + H2O (R09819, EC 1.14.14.12). Catalysed by 3-hydroxy-9,10-secoandrosta-1,3,5(10)-triene-9,17-dione monooxygenase: MNQ99_17455.
3-Hydroxy-5,9,17-trioxo-4,5:9,10-disecoandrosta-1(10),2-dien-4-oate => 3-[(3aS,4S,7aS)-7a-Methyl-1,5-dioxo-octahydro-1H-inden-4-yl]propanoate. 3-Hydroxy-5,9,17-trioxo-4,5:9,10-disecoandrosta-1(10),2-dien-4-oate + H2O <=> 3-[(3aS,4S,7aS)-7a-Methyl-1,5-dioxo-octahydro-1H-inden-4-yl]propanoate + (2Z,4Z)-2-Hydroxyhexa-2,4-dienoate (R09883, EC 3.7.1.17). Catalysed by 4,5:9,10-diseco-3-hydroxy-5,9,17-trioxoandrosta-1(10),2-diene-4-oate hydrolase: MNQ99_15000.

The pathway described above: Steroid degradation - Arthrobacter sulfonylureivorans
KEGG pathway asuf00984
Class: Metabolism > Xenobiotics biodegradation and metabolism
